Pathway: Cysteine and methionine metabolism - Novilysobacter ciconiae
KEGG pathway lcic00270
Organism: Novilysobacter ciconiae (Prokaryotes > Bacteria > other Gammaproteobacteria > Novilysobacter)
Genes are placed on KEGG's reference pathway by orthology. The organism may not use every step.
Only part of this genome's gene assignments is listed here.
Class: Metabolism > Amino acid metabolism

Methionine salvage pathway (module M00034, complete in this genome)
1. L-Methionine => S-Adenosyl-L-methionine. Orthophosphate + Diphosphate + S-Adenosyl-L-methionine <=> ATP + L-Methionine + H2O (R00177, EC 2.5.1.6). Catalysed by S-adenosylmethionine synthetase: INQ41_12295.
2. S-Adenosyl-L-methionine => S-Adenosylmethioninamine. S-Adenosyl-L-methionine + H+ <=> S-Adenosylmethioninamine + CO2 (R00178, EC 4.1.1.50). Catalysed by S-adenosylmethionine decarboxylase: speD (INQ41_08160), speD (INQ41_11200).
3. S-Adenosylmethioninamine => 5'-Methylthioadenosine. S-Adenosylmethioninamine + Putrescine <=> 5'-Methylthioadenosine + Spermidine (R01920, EC 2.5.1.16). Catalysed by spermidine synthase: speE (INQ41_12480).
4. 5'-Methylthioadenosine => 5-Methylthio-D-ribose. Reaction R01401.
5. 5-Methylthio-D-ribose => S-Methyl-5-thio-D-ribose 1-phosphate. Reaction R04143.
  Alternative to steps 4-5: 5'-Methylthioadenosine => S-Methyl-5-thio-D-ribose 1-phosphate. 5'-Methylthioadenosine + Orthophosphate <=> Adenine + S-Methyl-5-thio-D-ribose 1-phosphate (R01402, EC 2.4.2.28). Catalysed by purine-nucleoside/S-methyl-5'-thioadenosine phosphorylase / adenosine deaminase: pgeF (INQ41_02070).
6. S-Methyl-5-thio-D-ribose 1-phosphate <=> S-Methyl-5-thio-D-ribulose 1-phosphate (R04420, EC 5.3.1.23). Catalysed by methylthioribose-1-phosphate isomerase: mtnA (INQ41_08035).
7. S-Methyl-5-thio-D-ribulose 1-phosphate => 2,3-Diketo-5-methylthiopentyl-1-phosphate. S-Methyl-5-thio-D-ribulose 1-phosphate <=> 2,3-Diketo-5-methylthiopentyl-1-phosphate + H2O (R07392, EC 4.2.1.109). Catalysed by methylthioribulose-1-phosphate dehydratase: INQ41_05480.
8. 2,3-Diketo-5-methylthiopentyl-1-phosphate => 2-Hydroxy-3-keto-5-methylthiopentenyl-1-phosphate. Reaction R07393.
9. 2-Hydroxy-3-keto-5-methylthiopentenyl-1-phosphate => 1,2-Dihydroxy-5-(methylthio)pent-1-en-3-one. Reaction R07394.
  Alternative to steps 8-9: 2,3-Diketo-5-methylthiopentyl-1-phosphate => 1,2-Dihydroxy-5-(methylthio)pent-1-en-3-one. 2,3-Diketo-5-methylthiopentyl-1-phosphate + H2O <=> 1,2-Dihydroxy-5-(methylthio)pent-1-en-3-one + Orthophosphate (R07395, EC 3.1.3.77). Catalysed by enolase-phosphatase E1: mtnC (INQ41_05470).
10. 1,2-Dihydroxy-5-(methylthio)pent-1-en-3-one => 4-Methylthio-2-oxobutanoic acid. 1,2-Dihydroxy-5-(methylthio)pent-1-en-3-one + Oxygen <=> 4-Methylthio-2-oxobutanoic acid + Formate (R07364, EC 1.13.11.54). Catalysed by 1,2-dihydroxy-3-keto-5-methylthiopentene dioxygenase: INQ41_05475.
11. 4-Methylthio-2-oxobutanoic acid => L-Methionine. 4-Methylthio-2-oxobutanoic acid + L-Glutamate <=> L-Methionine + 2-Oxoglutarate (R07396, EC 2.6.1.57). Catalysed by aromatic-amino-acid transaminase: INQ41_08165.

Methionine degradation (module M00035, complete in this genome)
1. L-Methionine => S-Adenosyl-L-methionine. Reaction R00177 (INQ41_12295), as in step 1 of module M00034.
2. S-Adenosyl-L-methionine => S-Adenosyl-L-homocysteine. S-Adenosyl-L-methionine + DNA cytosine <=> S-Adenosyl-L-homocysteine + 5-Methylcytosine in DNA (R04858, EC 2.1.1.37). Catalysed by DNA (cytosine-5)-methyltransferase 1: dcm (INQ41_05630).
3. S-Adenosyl-L-homocysteine => L-Homocysteine. S-Adenosyl-L-homocysteine + H2O <=> Adenosine + L-Homocysteine (R00192, EC 3.13.2.1). Catalysed by adenosylhomocysteinase: INQ41_02785.
4. L-Serine + L-Homocysteine => L-Cystathionine. L-Serine + L-Homocysteine <=> L-Cystathionine + H2O (R01290, EC 4.2.1.22). Catalysed by cystathionine beta-synthase: INQ41_11140.

Cysteine biosynthesis, serine => cysteine (module M00021, complete in this genome)
1. L-Serine <=> O-Acetyl-L-serine. L-Serine + Acetyl-CoA <=> O-Acetyl-L-serine + CoA (R00586, EC 2.3.1.30). Catalysed by serine O-acetyltransferase: INQ41_08870.
2. O-Acetyl-L-serine + Hydrogen sulfide => L-Cysteine. O-Acetyl-L-serine + Hydrogen sulfide <=> L-Cysteine + Acetate (R00897, EC 2.5.1.47). Catalysed by cysteine synthase: INQ41_00485, cysK (INQ41_03300), INQ41_11285.

Methionine biosynthesis, aspartate => homoserine => methionine (module M00017, partly present)
1. L-Aspartate => 4-Phospho-L-aspartate. ATP + L-Aspartate <=> ADP + 4-Phospho-L-aspartate (R00480, EC 2.7.2.4). Catalysed by bifunctional aspartokinase / homoserine dehydrogenase 1: thrA (INQ41_02835); bifunctional diaminopimelate decarboxylase / aspartate kinase: INQ41_04405.
2. 4-Phospho-L-aspartate => L-Aspartate 4-semialdehyde. Reaction R02291.
3. L-Aspartate 4-semialdehyde <=> L-Homoserine. L-Homoserine + NAD+ <=> L-Aspartate 4-semialdehyde + NADH + H+ (R01773, EC 1.1.1.3). Catalysed by homoserine dehydrogenase: INQ41_10350; bifunctional aspartokinase / homoserine dehydrogenase 1: thrA. Alternatively: L-Homoserine + NADP+ <=> L-Aspartate 4-semialdehyde + NADPH + H+ (R01775, EC 1.1.1.3). Catalysed by homoserine dehydrogenase: INQ41_10350; bifunctional aspartokinase / homoserine dehydrogenase 1: thrA.
4. L-Homoserine <=> O-Succinyl-L-homoserine. Succinyl-CoA + L-Homoserine <=> CoA + O-Succinyl-L-homoserine (R01777, EC 2.3.1.46). Catalysed by homoserine O-acetyltransferase/O-succinyltransferase: INQ41_06225, INQ41_10360.
5. O-Succinyl-L-homoserine => L-Cystathionine. O-Succinyl-L-homoserine + L-Cysteine <=> L-Cystathionine + Succinate (R03260, EC 2.5.1.48). Catalysed by cystathionine gamma-synthase: metB (INQ41_10355).
6. From the product of step 3: L-Homoserine => O-Phospho-L-homoserine. ATP + L-Homoserine <=> ADP + O-Phospho-L-homoserine (R01771, EC 2.7.1.39). Catalysed by homoserine kinase: INQ41_02830.
7. O-Phospho-L-homoserine => L-Cystathionine. Reaction R13363.
8. L-Cystathionine => L-Homocysteine. Reaction R01286.
9. L-Homocysteine => L-Methionine. 5-Methyltetrahydrofolate + L-Homocysteine <=> Tetrahydrofolate + L-Methionine (R00946, EC 2.1.1.13). Catalysed by 5-methyltetrahydrofolate--homocysteine methyltransferase: metH (INQ41_07910).

Further reactions
  L-Cystathionine <=> L-Cysteine. L-Cystathionine + H2O <=> L-Cysteine + Ammonia + 2-Oxobutanoate (R01001, EC 4.4.1.1). Catalysed by cystathionine gamma-lyase: INQ41_11135.
  L-Methionine => Methanethiol. L-Methionine + H2O <=> Methanethiol + Ammonia + 2-Oxobutanoate (R00654, EC 4.4.1.11). Catalysed by methionine-gamma-lyase: INQ41_07400.
  Methanethiol => L-Methionine. O-Acetyl-L-homoserine + Methanethiol <=> L-Methionine + Acetate (R00651, EC 2.5.1.49). Catalysed by O-acetylhomoserine (thiol)-lyase: INQ41_02755.
  5'-Methylthioadenosine => 5'-S-Methyl-5'-thioinosine. 5'-Methylthioadenosine + H2O <=> 5'-S-Methyl-5'-thioinosine + Ammonia (R09660, EC 3.5.4.31). Catalysed by 5-methylthioadenosine/S-adenosylhomocysteine deaminase: INQ41_05220.
  5'-S-Methyl-5'-thioinosine => S-Methyl-5-thio-D-ribose 1-phosphate. 5'-S-Methyl-5'-thioinosine + Orthophosphate <=> Hypoxanthine + S-Methyl-5-thio-D-ribose 1-phosphate (R09668, EC 2.4.2.44). Catalysed by 5'-methylthioinosine phosphorylase: INQ41_09595.
  1,2-Dihydroxy-5-(methylthio)pent-1-en-3-one => 3-(Methylthio)propanoate. 1,2-Dihydroxy-5-(methylthio)pent-1-en-3-one + Oxygen <=> 3-(Methylthio)propanoate + Formate + CO (R07363, EC 1.13.11.53). Catalysed by 1,2-dihydroxy-3-keto-5-methylthiopentene dioxygenase: INQ41_05475.
  S-Inosyl-L-homocysteine => S-Adenosyl-L-homocysteine. S-Adenosyl-L-homocysteine + H2O <=> S-Inosyl-L-homocysteine + Ammonia (R00193, EC 3.5.4.28). Catalysed by 5-methylthioadenosine/S-adenosylhomocysteine deaminase: INQ41_05220.
  L-Homoserine => O-Acetyl-L-homoserine. Acetyl-CoA + L-Homoserine <=> CoA + O-Acetyl-L-homoserine (R01776, EC 2.3.1.31). Catalysed by homoserine O-acetyltransferase/O-succinyltransferase: INQ41_06225, INQ41_10360.
  O-Acetyl-L-homoserine => L-Homocysteine. O-Acetyl-L-homoserine + Hydrogen sulfide <=> L-Homocysteine + Acetate (R01287, EC 2.5.1.49). Catalysed by O-acetylhomoserine (thiol)-lyase: INQ41_02755.
  O-Acetyl-L-homoserine => L-Homocysteine. O-Acetyl-L-homoserine + Thiosulfate + Thioredoxin + H+ <=> L-Homocysteine + Sulfite + Thioredoxin disulfide + Acetate (R02026). Catalysed by cystathionine gamma-synthase: metB; O-acetylhomoserine (thiol)-lyase: INQ41_02755.
  O-Acetyl-L-homoserine => L-Cystathionine. O-Acetyl-L-homoserine + L-Cysteine <=> L-Cystathionine + Acetate (R03217, EC 2.5.1.48). Catalysed by cystathionine gamma-synthase: metB.
  O-Succinyl-L-homoserine => 2-Oxobutanoate. O-Succinyl-L-homoserine + H2O <=> 2-Oxobutanoate + Succinate + Ammonia (R00999, EC 2.5.1.48). Catalysed by cystathionine gamma-synthase: metB.
  2-Oxobutanoate <=> (S)-2-Aminobutanoate. (S)-2-Aminobutanoate + 2-Oxoglutarate <=> 2-Oxobutanoate + L-Glutamate (R10991, EC 2.6.1.42). Catalysed by branched-chain amino acid aminotransferase: INQ41_02860.
  (S)-2-Aminobutanoate => gamma-L-Glutamyl-L-2-aminobutyrate. ATP + L-Glutamate + (S)-2-Aminobutanoate <=> ADP + Orthophosphate + gamma-L-Glutamyl-L-2-aminobutyrate (R10993, EC 6.3.2.2). Catalysed by glutamate---cysteine ligase: INQ41_11670.
  O-Succinyl-L-homoserine => L-Homocysteine. O-Succinyl-L-homoserine + Hydrogen sulfide <=> L-Homocysteine + Succinate (R01288, EC 2.5.1.48). Catalysed by cystathionine gamma-synthase: metB.
  L-Cysteine <=> Pyruvate. L-Cysteine + H2O <=> Hydrogen sulfide + Pyruvate + Ammonia (R00782, EC 4.4.1.1). Catalysed by cystathionine gamma-lyase: INQ41_11135.
  3-Sulfino-L-alanine => 3-Sulfinylpyruvate. 3-Sulfino-L-alanine + 2-Oxoglutarate <=> 3-Sulfinylpyruvate + L-Glutamate (R02619, EC 2.6.1.1). Catalysed by aspartate aminotransferase: INQ41_02640.
  Mercaptopyruvate => Pyruvate. Mercaptopyruvate + Thioredoxin <=> Hydrogen sulfide + Pyruvate + Thioredoxin disulfide (R03105, EC 2.8.1.2). Catalysed by thiosulfate/3-mercaptopyruvate sulfurtransferase: INQ41_09085.
  L-Cysteine <=> Mercaptopyruvate. L-Cysteine + 2-Oxoglutarate <=> Mercaptopyruvate + Glutamate (R00896, EC 2.6.1.1). Catalysed by aspartate aminotransferase: INQ41_02640.
  L-Cysteate <=> 3-Sulfopyruvate. L-Cysteate + 2-Oxoglutarate <=> 3-Sulfopyruvate + L-Glutamate (R02433, EC 2.6.1.1). Catalysed by aspartate aminotransferase: INQ41_02640.
  L-Cystine => Thiocysteine. L-Cystine + H2O <=> Pyruvate + Ammonia + Thiocysteine (R02408, EC 4.4.1.1). Catalysed by cystathionine gamma-lyase: INQ41_11135.
  L-Serine => Dehydroalanine. L-Serine <=> Dehydroalanine + H2O (R00590, EC 4.3.1.17). Catalysed by L-serine dehydratase: INQ41_10345.
  O-Phospho-L-serine <=> 3-Phosphonooxypyruvate. O-Phospho-L-serine + 2-Oxoglutarate <=> 3-Phosphonooxypyruvate + L-Glutamate (R04173, EC 2.6.1.52). Catalysed by phosphoserine aminotransferase: serC (INQ41_08125).
  3-Phosphonooxypyruvate <=> 3-Phospho-D-glycerate. 3-Phospho-D-glycerate + NAD+ <=> 3-Phosphonooxypyruvate + NADH + H+ (R01513, EC 1.1.1.95). Catalysed by D-3-phosphoglycerate dehydrogenase / 2-oxoglutarate reductase: serA (INQ41_05505).
  O-Phospho-L-serine => L-Cysteine. O-Phospho-L-serine + Hydrogen sulfide <=> L-Cysteine + Orthophosphate (R07274, EC 2.5.1.47). Catalysed by cysteine synthase: INQ41_00485, cysK, INQ41_11285.
  L-Methionine S-oxide => L-Methionine. L-Methionine + Thioredoxin disulfide + H2O <=> L-Methionine S-oxide + Thioredoxin (R02025, EC 1.8.4.14). Catalysed by L-methionine (R)-S-oxide reductase: INQ41_11385.
  (2R)-3-Sulfolactate <=> 3-Sulfopyruvate. (2R)-3-Sulfolactate + NAD+ <=> 3-Sulfopyruvate + NADH + H+ (R07136, EC 1.1.1.37). Catalysed by malate dehydrogenase: INQ41_02645.

Modules complete in this genome
  Cysteine biosynthesis, serine => cysteine (M00021)
  Methionine degradation (M00035)
  Methionine salvage pathway (M00034)
  Cysteine biosynthesis, homocysteine + serine => cysteine (M00338)
